D-alanine biosynthesis in Georgenia yuyongxinii

Class: Amino-acid biosynthesis. Proteins placed by automatic annotation (unreviewed entries).

Sub-pathway: D-alanine from L-alanine
Step 1 of 1: alanine racemase (EC 5.1.1.1). Genes: alr (FJ693_09045, A0A552WRX1)
  L-alanine = D-alanine [RHEA:20249]
